# Carbon fixation in photosynthetic organisms - Maribacter cobaltidurans
KEGG pathway marb00710
Organism: Maribacter cobaltidurans (Prokaryotes > Bacteria > Bacteroidota > Maribacter)
The steps and any description are KEGG's general ones. This genome's genes are matched to them by orthology.
Class: Metabolism > Energy metabolism

[CAM (Crassulacean acid metabolism), dark (module M00168, complete in this genome)]
1) Phosphoenolpyruvate + CO2 => Oxaloacetate. Orthophosphate + Oxaloacetate <=> H2O + Phosphoenolpyruvate + CO2 (R00345, EC 4.1.1.31). Catalysed by phosphoenolpyruvate carboxylase: CJ263_14210.
2) Oxaloacetate => (S)-Malate. (S)-Malate + NAD+ <=> Oxaloacetate + NADH + H+ (R00342, EC 1.1.1.37). Catalysed by malate dehydrogenase: mdh (CJ263_02895).

[Reductive pentose phosphate cycle (Calvin cycle) (module M00165, partly present)]
1) CO2 + D-Ribulose 1,5-bisphosphate => 3-Phospho-D-glycerate. Reaction R00024. No gene is listed for this step.
2) 3-Phospho-D-glycerate => 3-Phospho-D-glyceroyl phosphate. ATP + 3-Phospho-D-glycerate <=> ADP + 3-Phospho-D-glyceroyl phosphate (R01512, EC 2.7.2.3). Catalysed by phosphoglycerate kinase: pgk (CJ263_08225).
3) 3-Phospho-D-glyceroyl phosphate => D-Glyceraldehyde 3-phosphate. D-Glyceraldehyde 3-phosphate + Orthophosphate + NAD+ <=> 3-Phospho-D-glyceroyl phosphate + NADH + H+ (R01061, EC 1.2.1.12, 1.2.1.59). Catalysed by glyceraldehyde 3-phosphate dehydrogenase (phosphorylating): gap (CJ263_00690), CJ263_17955, gap (CJ263_14015); glyceraldehyde-3-phosphate dehydrogenase (NAD(P)+) (phosphorylating): CJ263_11960. Alternatively: D-Glyceraldehyde 3-phosphate + Orthophosphate + NADP+ <=> 3-Phospho-D-glyceroyl phosphate + NADPH + H+ (R01063, EC 1.2.1.59). Catalysed by glyceraldehyde-3-phosphate dehydrogenase (NAD(P)+) (phosphorylating): CJ263_11960.
4) D-Glyceraldehyde 3-phosphate <=> Glycerone phosphate (R01015, EC 5.3.1.1). Catalysed by triosephosphate isomerase (TIM): CJ263_02730.
5) D-Glyceraldehyde 3-phosphate + Glycerone phosphate => D-Fructose 1,6-bisphosphate. D-Fructose 1,6-bisphosphate <=> Glycerone phosphate + D-Glyceraldehyde 3-phosphate (R01068, EC 4.1.2.13). Catalysed by fructose-bisphosphate aldolase, class II: CJ263_13730; fructose-bisphosphate aldolase, class I: CJ263_11955.
6) D-Fructose 1,6-bisphosphate => D-Fructose 6-phosphate. D-Fructose 1,6-bisphosphate + H2O <=> D-Fructose 6-phosphate + Orthophosphate (R00762, EC 3.1.3.11). Catalysed by fructose-1,6-bisphosphatase I: CJ263_05890.
7) D-Fructose 6-phosphate + D-Glyceraldehyde 3-phosphate <=> D-Erythrose 4-phosphate + D-Xylulose 5-phosphate (R01067, EC 2.2.1.1). Catalysed by transketolase: CJ263_16815.
8) D-Erythrose 4-phosphate + Glycerone phosphate => Sedoheptulose 1,7-bisphosphate. Sedoheptulose 1,7-bisphosphate <=> Glycerone phosphate + D-Erythrose 4-phosphate (R01829, EC 4.1.2.13). Catalysed by fructose-bisphosphate aldolase, class II: CJ263_13730; fructose-bisphosphate aldolase, class I: CJ263_11955.
9) From the product of step 7: D-Erythrose 4-phosphate + D-Fructose 6-phosphate => Sedoheptulose 7-phosphate + D-Glyceraldehyde 3-phosphate. Sedoheptulose 7-phosphate + D-Glyceraldehyde 3-phosphate <=> D-Erythrose 4-phosphate + D-Fructose 6-phosphate (R08575, EC 2.2.1.2). Catalysed by transaldolase: fsa (CJ263_16820).
10) From the product of step 8: Sedoheptulose 1,7-bisphosphate => Sedoheptulose 7-phosphate. Reaction R01845. No gene is listed for this step.
11) Sedoheptulose 7-phosphate + D-Glyceraldehyde 3-phosphate <=> D-Ribose 5-phosphate + D-Xylulose 5-phosphate (R01641, EC 2.2.1.1). Catalysed by transketolase: CJ263_16815.
12) D-Ribose 5-phosphate <=> D-Ribulose 5-phosphate (R01056, EC 5.3.1.6). Catalysed by ribose 5-phosphate isomerase B: rpiB (CJ263_08365).
13) From the product of step 11: D-Xylulose 5-phosphate => D-Ribulose 5-phosphate. D-Ribulose 5-phosphate <=> D-Xylulose 5-phosphate (R01529, EC 5.1.3.1). Catalysed by ribulose-phosphate 3-epimerase: CJ263_13680.
14) D-Ribulose 5-phosphate => D-Ribulose 1,5-bisphosphate. Reaction R01523. No gene is listed for this step.

[Further reactions]
* Oxaloacetate => Phosphoenolpyruvate. ATP + Oxaloacetate <=> ADP + Phosphoenolpyruvate + CO2 (R00341, EC 4.1.1.49). Catalysed by phosphoenolpyruvate carboxykinase (ATP): pckA (CJ263_10010).
* (S)-Malate <=> Pyruvate + CO2. (S)-Malate + NADP+ <=> Pyruvate + CO2 + NADPH + H+ (R00216, EC 1.1.1.40). Catalysed by malate dehydrogenase (oxaloacetate-decarboxylating)(NADP+): CJ263_04200.

[Modules complete in this genome]
* CAM (Crassulacean acid metabolism), dark (M00168)
